# Protein homeostasis > autophagy > phagophore expansion > membrane shuttling > ATG9-2-18 membrane-recruiting complex

Organism: Chenopodium quinoa
Source: MapMan bin assignment (PLAZA 5.0)

Protein homeostasis > autophagy > phagophore expansion > membrane shuttling > ATG9-2-18 membrane-recruiting complex > component ATG9 (3):
LOC110734373, LOC110732938, LOC110733135

Protein homeostasis > autophagy > phagophore expansion > membrane shuttling > ATG9-2-18 membrane-recruiting complex > component ATG2 (3):
AUR62016617, AUR62016618, LOC110698588

Protein homeostasis > autophagy > phagophore expansion > membrane shuttling > ATG9-2-18 membrane-recruiting complex > component ATG18 (12):
- AUR62000848
- AUR62005127
- AUR62005184
- AUR62015639
- AUR62031662
- AUR62039769
- LOC110693135 (autophagy-related protein 18f-like)
- LOC110717883 (autophagy-related protein 18d-like)
- LOC110721910 (autophagy-related protein 18b-like)
- LOC110727842 (autophagy-related protein 18a-like)
- LOC110736873 (autophagy-related protein 18a-like)
- LOC110739283 (autophagy-related protein 18a-like)

Identifier: 19.3.3.5.1
Parent bin: Protein homeostasis > autophagy > phagophore expansion > membrane shuttling
Child terms with annotated genes: Protein homeostasis > autophagy > phagophore expansion > membrane shuttling > ATG9-2-18 membrane-recruiting complex > component ATG9 (3); Protein homeostasis > autophagy > phagophore expansion > membrane shuttling > ATG9-2-18 membrane-recruiting complex > component ATG2 (3); Protein homeostasis > autophagy > phagophore expansion > membrane shuttling > ATG9-2-18 membrane-recruiting complex > component ATG18 (12)
